Organism: Novibacillus thermophilus SG-1, genome GCF_002005165.1 (Bacilli); 4 of 7 orthologous groups of one pathway present.

- Dcd, dCTP deaminase (COG0717; EC 3.5.4.13): B0W44_RS05505 (WP_077719143.1, 185 aa)
  dCTP + H2O + H(+) = dUTP + NH4(+)
- Dut, dUTP pyrophosphatase (dUTPase) (COG0756; EC 3.6.1.23): B0W44_RS14880 (WP_077720709.1, 147 aa)
  dUTP + H2O = dUMP + diphosphate + H(+)
- ThyA, Thymidylate synthase (COG0207; EC 2.1.1.45): B0W44_RS01380 (WP_077718455.1, 264 aa)
  dUMP + (6R)-5,10-methylene-5,6,7,8-tetrahydrofolate = 7,8-dihydrofolate + dTMP
- Tmk, Thymidylate kinase (COG0125; EC 2.7.4.9): B0W44_RS00160 (WP_077718258.1, 212 aa)
  dTMP + ATP = dTDP + ADP
Not found in this genome: NrdD (COG1328), Dut2 (COG4508), ThyX (COG1351)

Pathway or system: Thymidylate biosynthesis.
